Organism: Aidingimonas halophila. Proteins placed by automatic annotation (unreviewed entries).

Sub-pathway: pyridoxal 5'-phosphate from pyridoxine 5'-phosphate
Step 1 of 1: pyridoxal 5'-phosphate synthase (EC 1.4.3.5). Genes: pdxH (SAMN05443545_105247, A0A1H3BLL8)
  pyridoxine 5'-phosphate + O2 = pyridoxal 5'-phosphate + H2O2 [RHEA:15149]
  pyridoxamine 5'-phosphate + O2 + H2O = pyridoxal 5'-phosphate + H2O2 + NH4(+) [RHEA:15817]

Pathway: pyridoxal 5'-phosphate salvage (cofactor metabolism) in Aidingimonas halophila.
